One subsystem of AGORA2 Bacteroides fragilis str 3986 T B 9, a genome-scale metabolic model of Bacteroides fragilis str 3986 T B 9, version 2.01: 7 reactions and 7 genes.

1. arabinose-5-phosphate isomerase, EC 5.3.1.13
   D-ribulose 5-phosphate(2-) ⇌ D-Arabinose 5-phosphate  (cytosol)
   Genes: M083_RS20470

2. glucuronate isomerase (D-glucuronate), EC 5.3.1.12
   D-glucuronate ⇌ D-Fructuronate  (cytosol)
   Genes: M083_RS11180

3. Mannonate oxidoreductase, EC 1.1.1.57
   D-Mannonate + NAD+ ⇌ D-Fructuronate + H+ + NADH  (cytosol)
   Genes: M083_RS20440

4. glucuronate isomerase (D-galacturonate), EC 5.3.1.12
   D-Galacturonate ⇌ D-Tagaturonate  (cytosol)
   Genes: M083_RS11180

5. D-mannonate hydrolyase, EC 4.2.1.8
   D-Mannonate → 2-Dehydro-3-deoxy-D-gluconate + H2O  (cytosol)
   Genes: M083_RS20445

6. 2-dehydro-3-deoxygluconokinase, EC 2.7.1.178, 2.7.1.45
   2-Dehydro-3-deoxy-D-gluconate + ATP → 2-Dehydro-3-deoxy-D-gluconate 6-phosphate + ADP + H+  (cytosol)
   Genes: M083_RS09820 or M083_RS00995

7. xylose isomerase, EC 5.3.1.5
   aldehydo-D-xylose ⇌ D-xylulose  (cytosol)
   Genes: M083_RS11320

Subsystem: Pentose and glucuronate interconversions